# Biosynthesis of various other secondary metabolites - Pseudomonas donghuensis
KEGG pathway pdw00997
Organism: Pseudomonas donghuensis (Prokaryotes > Bacteria > other Gammaproteobacteria > Pseudomonas)
Projected from a reference pathway through KEGG orthologs, so not all of it need apply to this organism.
Class: Metabolism > Biosynthesis of other secondary metabolites

[Reactions]
- L-Tyrosine => (2S)-3-(4-Hydroxyphenyl)-2-isocyanopropanoate. L-Tyrosine + D-Ribulose 5-phosphate <=> (2S)-3-(4-Hydroxyphenyl)-2-isocyanopropanoate + Hydroxyacetone + Formaldehyde + Orthophosphate + H2O (R12150, EC 4.1.99.24). Catalysed by L-tyrosine isonitrile synthase: BV82_0208.
- N6-Hydroxy-L-lysine => N6-Acetyl-N6-hydroxy-L-lysine. Acetyl-CoA + N6-Hydroxy-L-lysine <=> CoA + N6-Acetyl-N6-hydroxy-L-lysine (R03168, EC 2.3.1.102). Catalysed by acetyl CoA:N6-hydroxylysine acetyl transferase: BV82_1007.
